EMBL GEMs Pseudoalteromonas espejiana ATCC 29659: Starch and sucrose metabolism
Organism: Pseudoalteromonas espejiana ATCC 29659
3 reactions and 3 genes.
The model file names no subsystems; reactions are grouped by the subsystem or pathway that their identifiers have in BiGG, VMH, KEGG or MetaCyc, so a group may be only a fragment of its pathway.

1. Beta-glucosidase, EC 3.2.1.74
   H2O + Cellobiose → 2 D-Glucose  (cytosol)
   Genes: WP_089347822.1

2. Alpha glucosidase, EC 3.2.1.20
   H2O + Maltose → 2 D-Glucose  (cytosol)
   Genes: WP_089347462.1

3. Alpha,alpha-trehalase, EC 3.2.1.28
   H2O + Trehalose → 2 D-Glucose  (extracellular space)
   Genes: WP_089349430.1